# MAPK signaling pathway - fly - Athalia rosae (coleseed sawfly)
KEGG pathway aroa04013
Organism: Athalia rosae (coleseed sawfly) (Eukaryotes > Animals > Insects > Hymenoptera)
The steps and any description are KEGG's general ones. This genome's genes are matched to them by orthology.
Class: Environmental Information Processing > Signal transduction

The mitogen-activated protein kinase (MAPK) signaling cascades that are highly conserved from yeast to mammals use protein phosphorylation to convey signals intracellularly, and play a crucial role in mitosis, apoptosis, motility and metabolism. In fruit fly, three major classes of MAPK pathways have been distinguished with little or no redundancy, including extracellular signal-regulated kinase (ERK) / Rolled, c-Jun N-terminal kinase (JNK) / Bsk, and p38 kinase. Signals from growth factors or mitogens are dominantly transduced by the ERK pathway, whereas the JNK and p38 pathways are activated mostly by environmental stresses. The MAPK signaling cascades are typically linked to regulation of gene expression, because transcription factors are often the targets of regulatory phosphorylation events.

Interactions and regulation (reference wiring, genes placed by orthology)
- Key: -> activation, -| inhibition, => induced expression, =| repressed expression, --- binding, -+- dissociation, ..> indirect effect, -/- lost interaction, ... state change.
- tsl -> 105685931 [TRK]
- 105685931 [TRK] -> tor
- tor -> Shc; dos; 105685185 [PTPN11]
- Shc -> Sos
- Sos -> Ras85D
- Ras85D -> Raf
- Raf --- 14-3-3zeta
- Raf phosphorylates Dsor1
- Dsor1 phosphorylates rl
- rl -| gro/105685275 [GRO]/105685265 [GRO]; aop (phosphorylation)
- rl phosphorylates pnt
- gro/105685275 [GRO]/105685265 [GRO] =| tll/105690433 [NR2E1]; 105686169 [HKB]
- 105685185 [PTPN11] -> drk; dos
- drk -> dos; Sos
- 105691986 [KEK1] -| Egfr
- Egfr -> Shc; dos
- vap -| Ras85D
- 105690420 [KRN] -> Egfr
- sev -> drk; dos; 105685185 [PTPN11]
- RasGAP1 -| Ras85D
- mts dephosphorylates ksr and Raf
- ksr --- 14-3-3zeta
- msk -> rl
- emb -| aop
- 105684505 [SIAH1]/105684808 [SIAH1] --- 105688041 [TBL1]
- 105684505 [SIAH1]/105684808 [SIAH1] -> eff
- eff -| ttk (ubiquitination)
- Src42A phosphorylates Dok
- Dok -> Shark
- Shark ..> msn
- msn phosphorylates 105685212 [MAP3K9] and 105684435 [MAP3K7]
- msn --- Traf6
- Traf6 --- 105684435 [MAP3K7]
- 105684435 [MAP3K7] phosphorylates 105682958 [MAP2K7] and Mkk4
- Mkk4 phosphorylates bsk
- bsk phosphorylates Jra
- bsk -| aop (phosphorylation)
- aop =| 105686769 [PFN]; 105686042 [DUSP10]
- 105686042 [DUSP10] -| bsk (dephosphorylation)
- 105682958 [MAP2K7] phosphorylates bsk
- 105685212 [MAP3K9] phosphorylates 105682958 [MAP2K7]
- Src64B phosphorylates Dok
- Btk29A phosphorylates Dok
- Rac1/Mtl/105689892 [RAC1] -> msn; 105685212 [MAP3K9]
- 105688767 [PPM1B] -| 105685212 [MAP3K9]; 105684435 [MAP3K7] (dephosphorylation)
- Cka --- bsk; 105682958 [MAP2K7]; Jra
- Jra => 105686769 [PFN]; 105686042 [DUSP10]
- CYLD -> Traf6
- Mekk1 phosphorylates lic
- Atf-2 => Duox/105689367 [DUOX]
- Ask1 phosphorylates lic
- 105684435 [MAP3K7] phosphorylates lic
- 105685212 [MAP3K9] phosphorylates lic
- Mef2 => Sod2

Genes
- tsl (105690184): torso-like protein [K12377]
- 105685931: protein trunk [K20226]
- tor (105689540): tyrosine-protein kinase receptor torso isoform X4 [K12378; EC 2.7.10.1]
- aos (105693422): protein giant-lens [K02104]
- 105690420: uncharacterized protein LOC105690420 isoform X1 [K16691]
- Egfr (105694075): epidermal growth factor receptor isoform X1 [K04361; EC 2.7.10.1]
- 105691986: leucine-rich repeat, immunoglobulin-like domain and transmembrane domain-containing protein 2 [K20230]
- sev (105690732): proto-oncogene tyrosine-protein kinase ROS isoform X1 [K05088; EC 2.7.10.1]
- Shc (105688721): SHC-transforming protein 1 [K06279]
- drk (105693961): growth factor receptor-bound protein 2 isoform X2 [K04364]
- dos (105685874): GRB2-associated-binding protein 2 [K20231]
- 105685185: tyrosine-protein phosphatase corkscrew isoform X2 [K07293; EC 3.1.3.48]
- Sos (105690636): protein son of sevenless [K03099]
- Ras85D (105688643): ras-like protein 1 [K07827]
- vap (105688634): ras GTPase-activating protein 1 isoform X1 [K04352]
- RasGAP1 (105683324): GTPase-activating protein isoform X2 [K12380]
- Raf (105684796): raf homolog serine/threonine-protein kinase Raf [K04365; EC 2.7.11.1]
- 14-3-3zeta (105686512): 14-3-3 protein zeta isoform X1 [K16197]
- mts (105692487): serine/threonine-protein phosphatase 2A catalytic subunit beta isoform [K04382; EC 3.1.3.16]
- ksr (105687409): kinase suppressor of Ras 2 [K18529; EC 2.7.11.1]
- Dsor1 (105686666): dual specificity mitogen-activated protein kinase kinase dSOR1 isoform X1 [K04368; EC 2.7.12.2]
- rl (105686674): mitogen-activated protein kinase 1 [K04371; EC 2.7.11.24]
- msk (105689360): importin-7 [K20223]
- 105690433: protein dissatisfaction isoform X1 [K08545]
- tll (105692136): nuclear receptor subfamily 2 group E member 1 [K08545]
- 105685275: protein groucho-like isoform X2 [K04497]
- 105685265: protein groucho-like isoform X1 [K04497]
- gro (105690959): protein groucho-like isoform X1 [K04497]
- 105686169: zinc finger protein 358-like [K12379]
- pnt (105683765): protein C-ets-1 isoform X1 [K02678]
- aop (105691287): ets DNA-binding protein pokkuri [K03211]
- emb (105684608): exportin-1 [K14290]
- ttk (105691870): protein tramtrack, beta isoform isoform X1 [K09237]
- 105684505: E3 ubiquitin-protein ligase SIAH1-like [K04506; EC 2.3.2.27]
- 105684808: E3 ubiquitin-protein ligase SIAH1B-like isoform X2 [K04506; EC 2.3.2.27]
- 105688041: F-box-like/WD repeat-containing protein TBL1XR1 isoform X3 [K04508]
- eff (105687882): ubiquitin-conjugating enzyme E2-17 kDa [K06689; EC 2.3.2.23]
- Dok (105693481): docking protein 2 [K20234]
- Src42A (105685557): tyrosine-protein kinase Src42A isoform X1 [K08892; EC 2.7.10.2]
- Src64B (105684701): tyrosine-protein kinase Src64B isoform X1 [K05704; EC 2.7.10.2]
- Btk29A (105691274): tyrosine-protein kinase Btk29A isoform X2 [K07364; EC 2.7.10.2]
- Shark (105688531): tyrosine-protein kinase Shark isoform X1 [K17512; EC 2.7.10.2]
- msn (105689699): serine/threonine-protein kinase mig-15 isoform X1 [K08840; EC 2.7.11.1]
- Rac1 (105687805): ras-related protein Rac1 [K04392]
- Mtl (105688671): ras-related C3 botulinum toxin substrate 1 [K04392]
- 105689892: ras-like GTP-binding protein RhoL isoform X1 [K04392]
- Traf6 (105694090): TNF receptor-associated factor 6 isoform X1 [K03175; EC 2.3.2.27]
- CYLD (105688428): ubiquitin carboxyl-terminal hydrolase CYLD [K08601; EC 3.4.19.12]
- 105685212: mitogen-activated protein kinase kinase kinase 11-like isoform X2 [K04417; EC 2.7.11.25]
- 105684435: mitogen-activated protein kinase kinase kinase 7-like isoform X1 [K04427; EC 2.7.11.25]
- 105688767: protein phosphatase 1B isoform X1 [K04461; EC 3.1.3.16]
- 105682958: dual specificity mitogen-activated protein kinase kinase 7-like [K04431; EC 2.7.12.2]
- Mkk4 (105686706): dual specificity mitogen-activated protein kinase kinase 4 isoform X2 [K04430; EC 2.7.12.2]
- bsk (105689124): stress-activated protein kinase JNK isoform X1 [K04440; EC 2.7.11.24]
- Cka (105692370): striatin-4 [K17608]
- Jra (105684483): transcription factor Jun [K04448]
- 105686769: profilin [K05759]
- 105686042: dual specificity protein phosphatase 10 [K20216; EC 3.1.3.16, 3.1.3.48]
- tkv (105684231): bone morphogenetic protein receptor type-1B [K13578; EC 2.7.11.30]
- Mekk1 (105692364): mitogen-activated protein kinase kinase kinase 4 isoform X1 [K04428; EC 2.7.11.25]
- Ask1 (105692463): mitogen-activated protein kinase kinase kinase 15 isoform X1 [K04426; EC 2.7.11.25]
- lic (105686362): dual specificity mitogen-activated protein kinase kinase 6 [K04432; EC 2.7.12.2]
- Atf-2 (105692501): cyclic AMP-dependent transcription factor ATF-2 [K04450]
- Duox (105690261): dual oxidase isoform X1 [K13411; EC 1.6.3.1, 1.11.1.-]
- 105689367: dual oxidase-like isoform X2 [K13411; EC 1.6.3.1, 1.11.1.-]
- bi (105685329): optomotor-blind protein isoform X1 [K10176]
- Mef2 (105685019): myocyte-specific enhancer factor 2 isoform X1 [K09260]
- Sod2 (105687496): superoxide dismutase [Mn], mitochondrial [K04564; EC 1.15.1.1]
